FoF1-type ATP synthase in Pseudactinotalea HY158

Genome GCF_009660225.1 (Actinomycetota); 8 of 12 orthologous groups present.

- AtpA, FoF1-type ATP synthase, alpha subunit (COG0056; EC 7.1.2.2): GCE65_RS04800 (WP_152817657.1, 545 aa)
- AtpD, FoF1-type ATP synthase, beta subunit (COG0055; EC 7.1.2.2): GCE65_RS04810 (WP_152817659.1, 492 aa)
- AtpG, FoF1-type ATP synthase, gamma subunit (COG0224; EC 7.1.2.2): GCE65_RS04805 (WP_152817658.1, 297 aa)
- AtpH, FoF1-type ATP synthase, delta subunit (COG0712; EC 7.1.2.2): GCE65_RS04795 (WP_152817656.1, 271 aa)
- AtpC, FoF1-type ATP synthase, epsilon subunit (COG0355; EC 7.1.2.2): GCE65_RS04815 (WP_153877572.1, 90 aa)
- AtpB, FoF1-type ATP synthase, membrane subunit a (COG0356; EC 7.1.2.2): GCE65_RS04780 (WP_152817653.1, 264 aa)
- AtpF, FoF1-type ATP synthase, membrane subunit b or b' (COG0711; EC 7.1.2.2): GCE65_RS04790 (WP_152817655.1, 189 aa)
- AtpE, FoF1-type ATP synthase, membrane subunit c/Archaeal/vacuolar-type H+-ATPase, subunit K (COG0636; EC 7.1.2.2): GCE65_RS04785 (WP_152817654.1, 67 aa)
Not found in this genome: AtpI (COG3312), AtpZ (COG5336), Atp1 (COG5756), AtpR (COG5757)
